Cell division > cell cycle organisation > cell cycle control > CYCLIN-dependent protein kinase inhibitor activities > inhibitor (KRP/ICK)
Marchantia polymorpha, MapMan bin assignment (MapMan store resource 538)

Identifier: 13.2.1.3.1
Parent bin: Cell division > cell cycle organisation > cell cycle control > CYCLIN-dependent protein kinase inhibitor activities

Genes assigned to this bin (1):
- mapoly0007s0027
